Reactions with no subsystem in Nostocales cyanobacterium HT 58 2
Subsystem of EMBL GEMs Nostocales cyanobacterium HT 58 2, a genome-scale metabolic model of Nostocales cyanobacterium HT 58 2. It holds 16 reactions and 16 genes.

- H+ + NADH + Ammonium + Pyruvate -> L-Alanine + H2O + NAD+ in the cytosol. L-alanine dehydrogenase (EC 1.4.1.1), encoded by WP_087543419.1.
- 0.000215957 10-Formyltetrahydrofolate + 0.497466 L-Alanine + 0.000215957 S-Adenosyl-L-methionine + 0.286451 L-Arginine + 0.233442 L-Asparagine + 0.233442 L-Aspartate + 52.4155 ATP + 0.00504062 Calcium + 0.00504062 Chloride + 0.000557809 CoA + 9.68419e-05 Co2+ + 0.129292 CTP + 0.000686609 Cu2+ + 0.0886878 L-Cysteine + 0.0253397 DATP + 0.0261638 DCTP + 0.0261638 DGTP + 0.0253397 DTTP + 0.000215957 FAD + 0.00650293 Fe2+ + 0.00756142 Fe3+ + 0.254849 L-Glutamine + 0.254849 L-Glutamate + 0.59329 Glycine + 0.208303 GTP + 47.0666 H2O + 0.0917461 L-Histidine + 0.281354 L-Isoleucine + 0.189029 Potassium + 0.436303 L-Leucine + 0.332324 L-Lysine + 0.148832 L-Methionine + 0.00840103 Magnesium + 0.000215957 5,10-Methylenetetrahydrofolate + 0.000669178 Mn2+ + 9.68419e-05 Menaquinol 8 + 0.00177318 NAD+ + 0.000432883 NADP+ + 0.179414 L-Phenylalanine + 0.214074 L-Proline + 0.000215957 Pyridoxal 5'-phosphate + 0.000215957 Riboflavin + 0.208977 L-Serine + 0.004201 Sulfate + 0.000215957 5,6,7,8-Tetrahydrofolate + 0.000215957 Thiamine diphosphate + 0.245675 L-Threonine + 0.0550478 L-Tryptophan + 0.133541 L-Tyrosine + 0.0968419 Undecaprenyl-diphospho-N-acetylmuramoyl-(N-acetylglucosamine)-L-ala-D-glu-meso-2,6-diaminopimeloyl-D-ala-D-ala + 0.139553 UTP + 0.409798 L-Valine + 0.000330231 Zinc -> 52.2462 ADP + 52.2462 H+ + 52.242 Phosphate + 0.749462 Diphosphate in the cytosol. Biomass reaction, no gene assigned.
- L-Glutamate + Mercaptopyruvate -> 2-Oxoglutarate + L-Cysteine in the cytosol. Cysteine transaminase irreversible (EC 2.6.1.3), encoded by WP_087539182.1.
- L-Cysteine + H+ + NADPH -> L-Alanine + Hydrogen sulfide + NADP+ in the cytosol. Cysteine lyase (nadph), encoded by WP_087545192.1.
- (S)-3-Hydroxydodecanoyl-CoA <-> H2O + Trans Dodec 2 enoyl CoA in the cytosol. 3 hydroxyacyl CoA dehydratase  3 hydroxydodecanoyl CoA, no gene assigned.
- Reduced FMN + NADP+ -> FMN + H+ + NADPH in the cytosol. NAD(P)H-flavin oxidoreductase (EC 1.5.1.39), encoded by WP_087541797.1.
- H+ + NADPH + Flavodoxin (oxidized) - obsolete -> NADP+ + Flavodoxin (reduced) - obsolete in the cytosol. Flavodoxin reductase (NADPH) (EC 1.19.1.1, 1.19.1.), encoded by WP_087538215.1 and WP_087542735.1.
- Glutaredoxin (oxidized) + 2 Reduced glutathione -> Glutaredoxin (reduced) + Oxidized glutathione in the cytosol. Glutaredoxin reductase (EC 1.8.4.2), encoded by WP_087542030.1 or WP_087542034.1.
- Acetoacetyl-CoA + H+ + NADH <-> NAD+ + S 3 Hydroxybutyryl CoA in the cytosol. 3 hydroxyacyl CoA dehydrogenase  acetoacetyl CoA, encoded by WP_087541157.1 or WP_087541288.1.
- S 3 Hydroxybutyryl CoA <-> Crotonoyl-CoA + H2O in the cytosol. 3 hydroxyacyl CoA dehydratase  3 hydroxybutanoyl CoA, no gene assigned.
- (S)-2-Acetolactate + H+ + NADPH -> (R)-2,3-Dihydroxy-3-methylbutanoate + NADP+ in the cytosol. Acetohydroxy acid isomeroreductase (EC 1.1.1.86), encoded by WP_087541408.1.
- CoA + NAD+ + 2R 2 Methyl 3 oxopropanoate -> CO2 + NADH + Propanoyl-CoA in the cytosol. Methylmalonate semialdehyde dehydrogenase, encoded by WP_087538080.1.
- Nicotinate D-ribonucleotide + Diphosphate <-> H+ + Nicotinate + 5-Phospho-alpha-D-ribose 1-diphosphate in the cytosol. Nicotinate phosphoribosyltransferase, encoded by WP_087544556.1.
- D-Glucose 6-phosphate + H2O -> D-Glucose + Phosphate in the cytosol. PPGKr (EC 3.1.3.9), encoded by WP_087539254.1.
- Arsenate + Reduced thioredoxin -> Arsenite + H2O + Oxidized thioredoxin in the cytosol. Arsenate reductase (thioredoxin) (EC 1.20.4.4), encoded by WP_087541119.1.
- 2 H+ + Oxidized thioredoxin + 2 Reduced ferredoxin -> Reduced thioredoxin + 2 Oxidized ferredoxin in the cytosol. Ferredoxin thioredoxin reductase (EC 1.8.7.2), encoded by WP_087545128.1.